Pathway: Mannose type O-glycan biosynthesis - Patiria miniata (bat star)
KEGG pathway pmin00515
Organism: Patiria miniata (bat star) (Eukaryotes > Animals > other Deuterostomes > Echinoderms)
Projected from a reference pathway through KEGG orthologs, so not all of it need apply to this organism.
Only part of this genome's gene assignments is listed here.
Class: Metabolism > Glycan biosynthesis and metabolism

Biosynthesis of mammalian O-mannosyl glycans is initiated by the transfer of mannose from mannose-P-Dol to serine or threonine residue, followed by extensions with N-acetylglucosamine (GlcNAc) and galactose (Gal) to generate core M1, M2 and M3 glycans. Core M1 and M2 glycans can then be further attached by fucose residues, sialic acid terminals and sulfatded glucuroinc acid terminals. Core M3 glycan is involved in the synthesis of alpha-dystroglycan, a heavily glycosylated protein found in muscle and brain tissues. Core M3 glycan contains a tandem repeat of ribitol 5-phosphate (Rbo5P) and -alpha3-GlcA-beta3-Xyl- repeating structures. Defects of genes encoding core glycans and modified core M3 glycans are associated with various congenital diseases, such as muscular dystrophies caused by reduced O-mannosylation of alpha-dystroglycan in skeletal muscles.

Genes
* 119745803: N-acetyllactosaminide alpha-2,3-sialyltransferase (sialyltransferase 6) [K00781; EC 2.4.3.6]
